Glutamine biosynthesis in Methanosarcina mazei Go1

Genome GCF_000007065.1 (Euryarchaeota); 6 of 6 orthologous groups present.

- GdhA, Glutamate dehydrogenase (COG0334; EC 1.4.1.2;EC 1.4.1.4): MM_RS01935 (WP_011032311.1, 374 aa), MM_RS19340 (WP_226987773.1, 244 aa), MM_RS19345 (WP_011035187.1, 197 aa)
- GlnA, Glutamine synthetase (COG0174; EC 6.3.1.2): MM_RS05025 (WP_011032914.1, 447 aa), MM_RS16575 (WP_011035083.1, 506 aa)
- GltB1, Glutamate synthase domain 1 (COG0067; EC 1.4.1.13): MM_RS05035 (WP_015411484.1, 350 aa)
- GltB2, Glutamate synthase domain 2 (COG0069; EC 1.4.1.13): MM_RS05040 (WP_011032917.1, 503 aa)
- GltB3, Glutamate synthase domain 3 (COG0070; EC 1.4.1.13): MM_RS05045 (WP_011032918.1, 247 aa)
- GltD, NADPH-dependent glutamate synthase small chain (COG0493; EC 1.4.1.13): MM_RS03460 (WP_011032615.1, 469 aa)
